DNA replication in Catenovulum maritimum

Class: Genetic information processing. Proteins placed by automatic annotation (unreviewed entries).

Member: ribonucleoside-diphosphate reductase (EC 1.17.4.1). Genes: XM47_03005 (A0A0J8JPF5)
  a 2'-deoxyribonucleoside 5'-diphosphate + [thioredoxin]-disulfide + H2O = a ribonucleoside 5'-diphosphate + [thioredoxin]-dithiol [RHEA:23252]
Other members. Genes: XM47_03010 (A0A0J8GUW7)
